Lactobacillus kisonensis DSM 19906 = JCM 15041 (Tjmoutinho/Lactobacillus): Amino sugar and nucleotide sugar metabolism
Organism: Lentilactobacillus kisonensis DSM 19906 = JCM 15041
12 reactions and 11 genes.
The model file names no subsystems; reactions are grouped by the subsystem or pathway that their identifiers have in BiGG, VMH, KEGG or MetaCyc, so a group may be only a fragment of its pathway.

1. CDP-3,6-dideoxy-D-glucose 2-epimerase (rxn02975_c), EC 5.1.3.10
   CDPparatose <=> CDPtyvelose  (cytosol)
   Genes: 1423766_._4_._peg_._1409

2. N-Acetyl-D-glucosamine 1-phosphate 1,6-phosphomutase (rxn01505_c), EC 5.4.2.3
   N-Acetyl-D-glucosamine 6-phosphate <=> N-Acetyl-D-glucosamine1-phosphate  (cytosol)
   Genes: 1423766_._4_._peg_._2736

3. UTP:N-acetyl-alpha-D-glucosamine-1-phosphate uridylyltransferase (rxn00293_c), EC 2.7.7.23
   UTP + N-Acetyl-D-glucosamine1-phosphate <=> PPi + UDP-N-acetylglucosamine  (cytosol)
   Genes: 1423766_._4_._peg_._1307 and 1423766_._4_._peg_._1307

4. UDP-N-acetyl-D-glucosamine 2-epimerase (rxn00292_c), EC 3.2.1.183, 5.1.3.14
   H2O + UDP-N-acetylglucosamine => UDP + N-Acetyl-D-mannosamine  (cytosol)
   Genes: 1423766_._4_._peg_._1409

5. UDP-N-acetyl-D-glucosamine 4-epimerase (rxn00295_c), EC 5.1.3.2, 5.1.3.7
   UDP-N-acetylglucosamine <=> UDP-N-acetyl-D-galactosamine  (cytosol)
   Genes: 1423766_._4_._peg_._1523 or 1423766_._4_._peg_._1865

6. UDP-N-acetyl-D-glucosamine 2-epimerase (rxn00297_c), EC 5.1.3.14
   UDP-N-acetylglucosamine <=> UDP-N-acetyl-D-mannosamine  (cytosol)
   Genes: 1423766_._4_._peg_._1409

7. Phosphoenolpyruvate:UDP-N-acetyl-D-glucosamine 1-carboxyvinyl-transferase (rxn00461_c), EC 2.5.1.7
   UDP-N-acetylglucosamine + Phosphoenolpyruvate <=> Phosphate + UDP-N-acetylglucosamine enolpyruvate  (cytosol)
   Genes: 1423766_._4_._peg_._1296 or 1423766_._4_._peg_._539

8. UDP-N-acetylmuramate:NADP+ oxidoreductase (rxn02285_c), EC 1.1.1.158, 1.3.1.98
   NADP + UDP-MurNAc <=> NADPH + H+ + UDP-N-acetylglucosamine enolpyruvate  (cytosol)
   Genes: 1423766_._4_._peg_._889

9. UDP-glucose 4,6-hydro-lyase (UDP-4-dehydro-6-deoxy-D-glucose-forming) (rxn00215_c), EC 4.2.1.76
   UDP-glucose <=> H2O + UDP-4-oxo-6-deoxy-D-glucose  (cytosol)
   Genes: 1423766_._4_._peg_._2278

10. Acetyl-CoA:D-glucosamine-1-phosphate N-acetyltransferase (rxn03638_c), EC 2.3.1.157
   Acetyl-CoA + D-Glucosamine1-phosphate => CoA + H+ + N-Acetyl-D-glucosamine1-phosphate  (cytosol)
   Genes: 1423766_._4_._peg_._1307 and 1423766_._4_._peg_._1307

11. ATP:D-galacturonate 1-phosphotransferase (rxn01455_c), EC 2.7.1.44
   ATP + D-Galacturonate <=> ADP + H+ + D-Galacturonate 1-phosphate  (cytosol)
   Genes: 1423766_._4_._peg_._225

12. D-Glucosamine 1-phosphate 1,6-phosphomutase (rxn01485_c), EC 5.4.2.10
   D-Glucosamine1-phosphate <=> D-Glucosamine phosphate  (cytosol)
   Genes: 1423766_._4_._peg_._884

Genes: 1423766_._4_._peg_._1409, 1423766_._4_._peg_._1523, 1423766_._4_._peg_._1865, 1423766_._4_._peg_._2736, 1423766_._4_._peg_._2278, 1423766_._4_._peg_._889, 1423766_._4_._peg_._1296, 1423766_._4_._peg_._539, 1423766_._4_._peg_._1307, 1423766_._4_._peg_._225, 1423766_._4_._peg_._884